Pyrimidine metabolism - Corynebacterium massiliense
KEGG pathway cmas00240
Organism: Corynebacterium massiliense (Prokaryotes > Bacteria > Actinomycetota > Corynebacterium)
Genes are placed on KEGG's reference pathway by orthology. The organism may not use every step.
Class: Metabolism > Nucleotide metabolism

[Pyrimidine deoxyribonucleotide biosynthesis, UDP => dTTP (module M00938, complete in this genome)]
1. UDP => dUDP. dUDP + Thioredoxin disulfide + H2O <=> Thioredoxin + UDP (R02018, EC 1.17.4.1). Catalysed by ribonucleoside-diphosphate reductase alpha chain: nrdE1 (CMASS_01935), nrdE2 (CMASS_08435); ribonucleoside-diphosphate reductase beta chain: nrdF1 (CMASS_01940), nrdF2 (CMASS_08425).
2. dUDP <=> dUTP. ATP + dUDP <=> ADP + dUTP (R02331, EC 2.7.4.6). Catalysed by nucleoside-diphosphate kinase: ndk (CMASS_07915).
3. dUTP => dUMP. dUTP + H2O <=> dUMP + Diphosphate (R02100, EC 3.6.1.23). Catalysed by dUTP diphosphatase: dut (CMASS_06065).
4. dUMP => dTMP. dUMP + 5,10-Methylenetetrahydrofolate <=> Dihydrofolate + dTMP (R02101, EC 2.1.1.45). Catalysed by thymidylate synthase: thyA (CMASS_03185). Alternatively: 5,10-Methylenetetrahydrofolate + dUMP + NADPH + H+ <=> Tetrahydrofolate + dTMP + NADP+ (R06613, EC 2.1.1.148). Catalysed by thymidylate synthase (FAD): thyX (CMASS_06400).
5. dTMP => dTDP. ATP + dTMP <=> ADP + dTDP (R02094, EC 2.7.4.9). Catalysed by dTMP kinase: tmk (CMASS_02665).
6. dTDP <=> dTTP. ATP + dTDP <=> ADP + dTTP (R02093, EC 2.7.4.6). Catalysed by nucleoside-diphosphate kinase: ndk.

[Deoxyribonucleotide biosynthesis, ADP/GDP/CDP/UDP => dATP/dGTP/dCTP/dUTP (module M00053, complete in this genome)]
1. ADP => dADP. dADP + Thioredoxin disulfide + H2O <=> Thioredoxin + ADP (R02017, EC 1.17.4.1). Catalysed by ribonucleoside-diphosphate reductase alpha chain: nrdE1, nrdE2; ribonucleoside-diphosphate reductase beta chain: nrdF1, nrdF2.
2. dADP => dATP. ATP + dADP <=> ADP + dATP (R01137, EC 2.7.4.6). Catalysed by nucleoside-diphosphate kinase: ndk.
3. New starting compound: GDP => dGDP. dGDP + Thioredoxin disulfide + H2O <=> GDP + Thioredoxin (R02019, EC 1.17.4.1). Catalysed by ribonucleoside-diphosphate reductase alpha chain: nrdE1, nrdE2; ribonucleoside-diphosphate reductase beta chain: nrdF1, nrdF2.
4. dGDP => dGTP. ATP + dGDP <=> ADP + dGTP (R01857, EC 2.7.4.6). Catalysed by nucleoside-diphosphate kinase: ndk.
5. New starting compound: CDP => dCDP. dCDP + Thioredoxin disulfide + H2O <=> Thioredoxin + CDP (R02024, EC 1.17.4.1). Catalysed by ribonucleoside-diphosphate reductase alpha chain: nrdE1, nrdE2; ribonucleoside-diphosphate reductase beta chain: nrdF1, nrdF2.
6. dCDP <=> dCTP. ATP + dCDP <=> ADP + dCTP (R02326, EC 2.7.4.6). Catalysed by nucleoside-diphosphate kinase: ndk.
7. New starting compound: UDP => dUDP. Reaction R02018 (nrdE1, nrdE2, nrdF1, nrdF2), as in step 1 of module M00938.
8. dUDP <=> dUTP. Reaction R02331 (ndk), as in step 2 of module M00938.

[De novo pyrimidine biosynthesis, glutamine (+ PRPP) => UMP (module M00051, partly present)]
1. L-Glutamine => Carbamoyl phosphate. Reaction R00575. No gene is listed for this step.
2. Carbamoyl phosphate => N-Carbamoyl-L-aspartate. Carbamoyl phosphate + L-Aspartate <=> Orthophosphate + N-Carbamoyl-L-aspartate (R01397, EC 2.1.3.2). Catalysed by aspartate carbamoyltransferase catalytic subunit: pyrB (CMASS_08955).
3. N-Carbamoyl-L-aspartate <=> (S)-Dihydroorotate. (S)-Dihydroorotate + H2O <=> N-Carbamoyl-L-aspartate (R01993, EC 3.5.2.3). Catalysed by dihydroorotase: pyrC (CMASS_08960).
4. (S)-Dihydroorotate <=> Orotate. (S)-Dihydroorotate + Quinone <=> Orotate + Hydroquinone (R01868, EC 1.3.5.2). Catalysed by dihydroorotate dehydrogenase: pyrD (CMASS_05415).
5. Orotate + 5-Phospho-alpha-D-ribose 1-diphosphate <=> Orotidine 5'-phosphate. Orotidine 5'-phosphate + Diphosphate <=> Orotate + 5-Phospho-alpha-D-ribose 1-diphosphate (R01870, EC 2.4.2.10). Catalysed by orotate phosphoribosyltransferase: pyrE (CMASS_09380).
6. Orotidine 5'-phosphate => UMP. Orotidine 5'-phosphate <=> UMP + CO2 (R00965, EC 4.1.1.23). Catalysed by orotidine-5'-phosphate decarboxylase: CMASS_05715.

[Pyrimidine ribonucleotide biosynthesis, UMP => UDP/UTP,CDP/CTP (module M00052, partly present)]
1. UMP <=> UDP. ATP + UMP <=> ADP + UDP (R00158, EC 2.7.4.22). Catalysed by uridylate kinase: pyrH (CMASS_06600).
2. UDP <=> UTP. ATP + UDP <=> ADP + UTP (R00156, EC 2.7.4.6). Catalysed by nucleoside-diphosphate kinase: ndk.
3. UTP => CTP. Reaction R00571 or R00573. No gene is listed for this step.
4. CTP <=> CDP. ATP + CDP <=> ADP + CTP (R00570, EC 2.7.4.6). Catalysed by nucleoside-diphosphate kinase: ndk.

[Further reactions]
* Uracil => UMP. UMP + Diphosphate <=> Uracil + 5-Phospho-alpha-D-ribose 1-diphosphate (R00966, EC 2.4.2.9). Catalysed by uracil phosphoribosyltransferase: upp (CMASS_02320); pyrimidine operon attenuation protein / uracil phosphoribosyltransferase: pyrR (CMASS_08950).
* UMP => Uridine. UMP + H2O <=> Uridine + Orthophosphate (R00963, EC 3.1.3.5). Catalysed by 5'-nucleotidase: yhcR (CMASS_05865).
* dUMP => dUDP. ATP + dUMP <=> ADP + dUDP (R02098, EC 2.7.4.9). Catalysed by dTMP kinase: tmk.
* dUMP => Deoxyuridine. dUMP + H2O <=> Deoxyuridine + Orthophosphate (R02102, EC 3.1.3.5). Catalysed by 5'-nucleotidase: yhcR.
* dTMP => Thymidine. dTMP + H2O <=> Thymidine + Orthophosphate (R01569, EC 3.1.3.5). Catalysed by 5'-nucleotidase: yhcR.
* dTTP => dTMP. dTTP + H2O <=> dTMP + Diphosphate (R11323, EC 3.6.1.-). Catalysed by nucleoside triphosphate pyrophosphatase: maf (CMASS_02390).
* UTP => UMP. UTP + H2O <=> UMP + Diphosphate (R00662, EC 3.6.1.-). Catalysed by nucleoside triphosphate pyrophosphatase: maf.
* CTP => CMP. CTP + H2O <=> CMP + Diphosphate (R00515, EC 3.6.1.-). Catalysed by nucleoside triphosphate pyrophosphatase: maf.
* CMP => Cytidine. CMP + H2O <=> Cytidine + Orthophosphate (R00511, EC 3.1.3.5). Catalysed by 5'-nucleotidase: yhcR.
* CMP <=> CDP. ATP + CMP <=> ADP + CDP (R00512, EC 2.7.4.25). Catalysed by CMP/dCMP kinase: cmk (CMASS_05110).
* dCMP => Deoxycytidine. dCMP + H2O <=> Deoxycytidine + Orthophosphate (R01664, EC 3.1.3.5). Catalysed by 5'-nucleotidase: yhcR.
* dCMP <=> dCDP. ATP + dCMP <=> ADP + dCDP (R01665, EC 2.7.4.25). Catalysed by CMP/dCMP kinase: cmk.
* 2'-Deoxy-5-hydroxymethylcytidine-5'-diphosphate => 2'-Deoxy-5-hydroxymethylcytidine-5'-triphosphate. 2'-Deoxy-5-hydroxymethylcytidine-5'-diphosphate + ATP <=> 2'-Deoxy-5-hydroxymethylcytidine-5'-triphosphate + ADP (R00139, EC 2.7.4.6). Catalysed by nucleoside-diphosphate kinase: ndk.
* dCTP => dUTP. dCTP + H2O <=> dUTP + Ammonia (R02325, EC 3.5.4.13). Catalysed by dCTP deaminase: dcd (CMASS_09545).

[Modules complete in this genome]
* Deoxyribonucleotide biosynthesis, ADP/GDP/CDP/UDP => dATP/dGTP/dCTP/dUTP (M00053)
* Pyrimidine deoxyribonucleotide biosynthesis, UDP => dTTP (M00938)
